Styrene degradation - Cellulophaga lytica HI1
KEGG pathway clh00643
Organism: Cellulophaga lytica HI1 (Prokaryotes > Bacteria > Bacteroidota > Cellulophaga)
Projected from a reference pathway through KEGG orthologs, so not all of it need apply to this organism.
Class: Metabolism > Xenobiotics biodegradation and metabolism

## Reactions
Homogentisate => 4-Maleylacetoacetate. Homogentisate + Oxygen <=> 4-Maleylacetoacetate (R02519, EC 1.13.11.5). Catalysed by homogentisate 1,2-dioxygenase: IX49_04125.
4-Fumarylacetoacetate => Fumarate + Acetoacetate. Acetoacetate + Fumarate <=> 4-Fumarylacetoacetate + H2O (R01364, EC 3.7.1.2). Catalysed by fumarylacetoacetase: IX49_13375.
Acrylamide => Acrylic acid. Acrylic acid + Ammonia <=> Acrylamide + H2O (R05551, EC 3.5.1.4). Catalysed by amidase: IX49_02095.
2-Phenylacetamide => Phenylacetic acid. 2-Phenylacetamide + H2O <=> Phenylacetic acid + Ammonia (R02540, EC 3.5.1.4). Catalysed by amidase: IX49_02095.
Phenylacetonitrile => Phenylacetic acid. Phenylacetonitrile + 2 H2O <=> Phenylacetic acid + Ammonia (R07855, EC 3.5.5.1). Catalysed by nitrilase: IX49_03975.
